A KEGG organism pathway
Organism: Halorhabdus tiamatea (Prokaryotes > Archaea > Methanobacteriota > Halorhabdus)
The steps and any description are KEGG's general ones. This genome's genes are matched to them by orthology.
Only part of this genome's gene assignments is listed here.

Reactions:
- 1D-myo-Inositol 3-phosphate => myo-Inositol. 1D-myo-Inositol 3-phosphate + H2O <=> myo-Inositol + Orthophosphate (R01187, EC 3.1.3.25). Catalysed by myo-inositol-1(or 4)-monophosphatase: HTIA_1221.
- Inositol 1-phosphate => myo-Inositol. Inositol 1-phosphate + H2O <=> myo-Inositol + Orthophosphate (R01185, EC 3.1.3.25). Catalysed by myo-inositol-1(or 4)-monophosphatase: HTIA_1221.
- Glycerone phosphate => D-Glyceraldehyde 3-phosphate. D-Glyceraldehyde 3-phosphate <=> Glycerone phosphate (R01015, EC 5.3.1.1). Catalysed by triosephosphate isomerase (TIM): HTIA_0536, HTIA_0714.
- myo-Inositol 4-phosphate => myo-Inositol. myo-Inositol 4-phosphate + H2O <=> myo-Inositol + Orthophosphate (R01186, EC 3.1.3.25). Catalysed by myo-inositol-1(or 4)-monophosphatase: HTIA_1221.

The pathway described above: Inositol phosphate metabolism - Halorhabdus tiamatea
KEGG pathway hti00562
Class: Metabolism > Carbohydrate metabolism
